L-homocysteine biosynthesis in Crateriforma conspicua

Class: Amino-acid biosynthesis. Proteins placed by automatic annotation (unreviewed entries).

Sub-pathway: L-homocysteine from S-adenosyl-L-homocysteine
Step 1 of 1: adenosylhomocysteinase (EC 3.13.2.1). Genes: ahcY (Pan14r_01430, A0A5C5Y0V2)
  S-adenosyl-L-homocysteine + H2O = L-homocysteine + adenosine [RHEA:21708]
